Protein neddylation in Catharus ustulatus

Class: Protein modification. Proteins placed by automatic annotation (unreviewed entries).

Other members. Genes: LOC117002656 (A0A8C3UEP5), NAE1 (A0A8C3UGM5), ENSCUSG00005008814.1 (A0A8C3UKR3), LOC117002459 (A0A8C3Y330)
